Glycine, serine and threonine metabolism in Pseudomonas resinovorans NBRC 106553
Subsystem of EMBL GEMs Pseudomonas resinovorans NBRC 106553, a genome-scale metabolic model of Pseudomonas resinovorans NBRC 106553. It holds 3 reactions and 6 genes.
The model file names no subsystems; reactions are grouped by the subsystem or pathway that their identifiers have in BiGG, VMH, KEGG or MetaCyc, so a group may be only a fragment of its pathway.

1. Betaine-aldehyde dehydrogenase (BETALDHx), EC 1.2.1.8
   Betaine aldehyde + H2O + NAD+ -> Glycine betaine + 2 H+ + NADH  (cytosol)
   Genes: WP_016490337.1 or WP_016490788.1 or WP_016493059.1

2. L-cysteine (CYS), EC 4.2.1.22
   Hydrogen sulfide + L-Serine -> L-Cysteine + H2O  (cytosol)
   Genes: WP_016490245.1

3. SER AL (SER_AL), EC 4.3.1.19
   L-Serine -> H+ + Pyruvate + Ammonia  (cytosol)
   Genes: WP_016492358.1 or WP_041770488.1